One subsystem of Gut microbiome atlas model msp_1373, a genome-scale metabolic model of unclassified Clostridiales 2 (metagenomic species pangenome msp_1373): 9 reactions.
The model file names no subsystems; reactions are grouped by the subsystem or pathway that their identifiers have in BiGG, VMH, KEGG or MetaCyc, so a group may be only a fragment of its pathway.

reaction | equation | compartment | EC | gene rule | PMID
L-Arogenate hydro-lyase (decarboxylating) | H+ + Pretyrosine → H2O + CO2 + L-Phenylalanine | cytosol | 4.2.1.51, 4.2.1.91 | - | -
Prephenate hydro-lyase (decarboxylating) | H+ + Prephenate → H2O + CO2 + Phenylpyruvate | cytosol | 4.2.1.51, 4.2.1.91 | - | -
Phosphoenolpyruvate:D-erythrose-4-phosphate | H2O + Phosphoenolpyruvate + D-Erythrose4-phosphate → Phosphate + H+ + DAHP | cytosol | 2.5.1.54, 4.1.2.15 | - | -
2-Dehydro-3-deoxy-D-arabino-heptonate 7-phosphate phosphate-lyase | DAHP → Phosphate + H+ + 5-Dehydroquinate | cytosol | 4.2.3.4, 4.6.1.3 | - | -
3-Dehydroquinate hydro-lyase | 5-Dehydroquinate → H2O + 3-Dehydroshikimate | cytosol | 4.2.1.10 | - | -
Shikimate:NADP+ 5-oxidoreductase | NADP + Shikimate ⇌ NADPH + H+ + 3-Dehydroshikimate | cytosol | 1.1.1.25, 1.1.1.282 | - | -
ATP:shikimate 3-phosphotransferase | ATP + Shikimate → ADP + 3-phosphoshikimate | cytosol | 2.7.1.71 | - | -
Phosphoenolpyruvate:3-phosphoshikimate | Phosphoenolpyruvate + 3-phosphoshikimate ⇌ Phosphate + H+ + 5-O--1-Carboxyvinyl-3-phosphoshikimate | cytosol | 2.5.1.19 | - | -
5-O-(1-Carboxyvinyl)-3-phosphoshikimate phosphate-lyase | 5-O--1-Carboxyvinyl-3-phosphoshikimate → Phosphate + H+ + Chorismate | cytosol | 4.2.3.5 | - | -

Subsystem: Phenylalanine, tyrosine and tryptophan biosynthesis